1,6-anhydro-N-acetylmuramate degradation in Amycolatopsis eburnea

Class: Amino-sugar metabolism. Proteins placed by automatic annotation (unreviewed entries).

Member: anhydro-N-acetylmuramic acid kinase (EC 2.7.1.170). Genes: anmK (EIY87_05535, A0A3R9EXN9)
  1,6-anhydro-N-acetyl-beta-muramate + ATP + H2O = N-acetyl-D-muramate 6-phosphate + ADP + H(+) [RHEA:24952]
